One subsystem of AGORA2 Enterococcus faecalis ERR2230084, a genome-scale metabolic model of Enterococcus faecalis ERR2230084, version 2.01: 4 reactions and 3 genes.

reaction | equation | compartment | EC | gene rule | PMID
prephenate dehydrogenase | NAD+ + Prephenate → 3-(4-hydroxyphenyl)pyruvate + CO2 + NADH | cytosol | 1.3.1.12 | ERR2230084.contigs.RAST.CDS.2479 | -
Tyrosine Transaminase | 2-Oxoglutarate + L-tyrosine ⇌ 3-(4-hydroxyphenyl)pyruvate + L-glutamate | cytosol | 2.6.1.1, 2.6.1.5, 2.6.1.57, 2.6.1.9 | ERR2230084.contigs.RAST.CDS.1037 or ERR2230084.contigs.RAST.CDS.1161 | -
PrephenateNADP+ oxidoreductase(decarboxylating) | NADP+ + Prephenate → 3-(4-hydroxyphenyl)pyruvate + CO2 + NADPH | cytosol | 1.3.1.13 | ERR2230084.contigs.RAST.CDS.2479 | -
L-Tyrosine Carboxy-Lyase | H+ + L-tyrosine → CO2 + Tyramine | cytosol | 4.1.1.25, 4.1.1.28 | - | -

Subsystem: Tyrosine metabolism